LPS lipid A biosynthesis in Thiohalophilus thiocyanatoxydans

Class: Bacterial outer membrane biogenesis. Proteins placed by automatic annotation (unreviewed entries).

Member: glucosamine-1-phosphate N-acetyltransferase (EC 2.3.1.157); UDP-N-acetylglucosamine diphosphorylase (EC 2.7.7.23). Genes: glmU (EDC23_0079, A0A4R8IW31)
  alpha-D-glucosamine 1-phosphate + acetyl-CoA = N-acetyl-alpha-D-glucosamine 1-phosphate + CoA + H(+) [RHEA:13725]
  N-acetyl-alpha-D-glucosamine 1-phosphate + UTP + H(+) = UDP-N-acetyl-alpha-D-glucosamine + diphosphate [RHEA:13509]
Member: UDP-3-O-(3-hydroxymyristoyl)glucosamine N-acyltransferase (EC 2.3.1.191). Genes: lpxD (EDC23_2295, A0A4R8ISG6)
  a UDP-3-O-[(3R)-3-hydroxyacyl]-alpha-D-glucosamine + a (3R)-hydroxyacyl-[ACP] = a UDP-2-N,3-O-bis[(3R)-3-hydroxyacyl]-alpha-D-glucosamine + holo-[ACP] + H(+) [RHEA:53836]
Member: lipid-A-disaccharide synthase (EC 2.4.1.182). Genes: lpxB (EDC23_2298, A0A4R8IHM8)
  a lipid X + a UDP-2-N,3-O-bis[(3R)-3-hydroxyacyl]-alpha-D-glucosamine = a lipid A disaccharide + UDP + H(+) [RHEA:67828]
